# Tryptophan metabolism - Entomobacter blattae
KEGG pathway ebla00380
Organism: Entomobacter blattae (Prokaryotes > Bacteria > Alphaproteobacteria > Entomobacter)
Projected from a reference pathway through KEGG orthologs, so not all of it need apply to this organism.
Class: Metabolism > Amino acid metabolism

Reactions
* 3-Hydroxyanthranilate => Cinnavalininate. 2 3-Hydroxyanthranilate + 4 Oxygen <=> Cinnavalininate + 2 Superoxide + 2 Hydrogen peroxide + 2 H+ (R02670, EC 1.11.1.6). Catalysed by catalase: katA (JGUZn3_02490), katB (JGUZn3_06790).
* 2-Oxoadipate => Glutaryl-CoA. 2-Oxoadipate + CoA + NAD+ <=> Glutaryl-CoA + CO2 + NADH + H+ (R01933, EC 1.2.1.-). Catalysed by dihydrolipoyl dehydrogenase: sthA (JGUZn3_04280); 2-oxoglutarate dehydrogenase E2 component (dihydrolipoamide succinyltransferase): sucB (JGUZn3_04290).
